Monobactam biosynthesis - Halolamina sp. CBA1230
KEGG pathway haln00261
Organism: Halolamina sp. CBA1230 (Prokaryotes > Archaea > Methanobacteriota > Halolamina)
Derived from the reference map by orthology, which does not show that the pathway is active here.
Only part of this genome's gene assignments is listed here.
Class: Metabolism > Biosynthesis of other secondary metabolites

[Reactions]
* (2S,4S)-4-Hydroxy-2,3,4,5-tetrahydrodipicolinate => 2,3,4,5-Tetrahydrodipicolinate. 2,3,4,5-Tetrahydrodipicolinate + NAD+ + H2O <=> (2S,4S)-4-Hydroxy-2,3,4,5-tetrahydrodipicolinate + NADH + H+ (R04198, EC 1.17.1.8). Catalysed by 4-hydroxy-tetrahydrodipicolinate reductase: dapB (B4589_000560).
* (2S,4S)-4-Hydroxy-2,3,4,5-tetrahydrodipicolinate => 2,3,4,5-Tetrahydrodipicolinate. 2,3,4,5-Tetrahydrodipicolinate + NADP+ + H2O <=> (2S,4S)-4-Hydroxy-2,3,4,5-tetrahydrodipicolinate + NADPH + H+ (R04199, EC 1.17.1.8). Catalysed by 4-hydroxy-tetrahydrodipicolinate reductase: dapB.

[Other genes on the map]
* asd (B4589_005725): aspartate-semialdehyde dehydrogenase [K00133; EC 1.2.1.11]
